L-lysine degradation via saccharopine pathway in Flavobacterium saccharophilum

Class: Amino-acid degradation. Proteins placed by automatic annotation (unreviewed entries).

Sub-pathway: glutaryl-CoA from L-lysine
Step 6 of 6: dihydrolipoyllysine-residue succinyltransferase (EC 2.3.1.61). Genes: SAMN05444366_0689 (A0A1M7AIL2)
  N(6)-[(R)-dihydrolipoyl]-L-lysyl-[protein] + succinyl-CoA = N(6)-[(R)-S(8)-succinyldihydrolipoyl]-L-lysyl-[protein] + CoA [RHEA:15213]
